Nitrogen metabolism - Baekduia alba
KEGG pathway bala00910
Organism: Baekduia alba (Prokaryotes > Bacteria > Actinomycetota > Baekduia)
Genes are placed on KEGG's reference pathway by orthology. The organism may not use every step.
Class: Metabolism > Energy metabolism

## Assimilatory nitrate reduction, nitrate => ammonia (module M00531, complete in this genome)
Step 1: Nitrate => Nitrite. Nitrite + H2O + 2 Oxidized ferredoxin <=> Nitrate + 2 Reduced ferredoxin (R00791, EC 1.7.7.2). Catalysed by ferredoxin-nitrate reductase: DSM104299_05536.
Step 2: Nitrite => Ammonia. Ammonia + 2 H2O + 6 Oxidized ferredoxin <=> Nitrite + 6 Reduced ferredoxin + 6 H+ (R00790, EC 1.7.7.1). Catalysed by ferredoxin-nitrite reductase: sir (DSM104299_05400). Alternatively: Ammonia + 3 NAD+ + 2 H2O <=> Nitrite + 3 NADH + 3 H+ (R00787, EC 1.7.1.4). Catalysed by nitrite reductase [NAD(P)H] small subunit: nasE (DSM104299_05538); nitrite reductase [NAD(P)H] large subunit: nasD (DSM104299_05537). Alternatively: Ammonia + 3 NADP+ + 2 H2O <=> Nitrite + 3 NADPH + 3 H+ (R00789, EC 1.7.1.4). Catalysed by nitrite reductase [NAD(P)H] small subunit: nasE; nitrite reductase [NAD(P)H] large subunit: nasD.

## Further reactions
Ammonia => L-Glutamine. ATP + L-Glutamate + Ammonia <=> ADP + Orthophosphate + L-Glutamine (R00253, EC 6.3.1.2). Catalysed by glutamine synthetase: glnA_1 (DSM104299_01846), ipuC (DSM104299_01866), DSM104299_03643, glnA_2 (DSM104299_04688), glnA_3 (DSM104299_05535).
L-Glutamine => L-Glutamate. 2 L-Glutamate + 2 Oxidized ferredoxin <=> L-Glutamine + 2-Oxoglutarate + 2 Reduced ferredoxin + 2 H+ (R00021, EC 1.4.7.1). Catalysed by glutamate synthase (ferredoxin): gltB (DSM104299_04406).
L-Glutamate <=> Ammonia. L-Glutamate + NAD+ + H2O <=> 2-Oxoglutarate + Ammonia + NADH + H+ (R00243, EC 1.4.1.3). Catalysed by glutamate dehydrogenase (NAD(P)+): gdhA (DSM104299_05100).
L-Glutamate <=> Ammonia. L-Glutamate + NADP+ + H2O <=> 2-Oxoglutarate + Ammonia + NADPH + H+ (R00248, EC 1.4.1.13, 1.4.1.3). Catalysed by glutamate dehydrogenase (NAD(P)+): gdhA; glutamate synthase (NADPH) small chain: gltD (DSM104299_04405).
L-Glutamine => L-Glutamate. 2 L-Glutamate + NADP+ <=> L-Glutamine + 2-Oxoglutarate + NADPH + H+ (R00114, EC 1.4.1.13). Catalysed by glutamate synthase (NADPH) small chain: gltD.
CO2 => HCO3-. HCO3- + H+ <=> CO2 + H2O (R10092, EC 4.2.1.1). Catalysed by carbonic anhydrase: mtcA1_1 (DSM104299_00843), mtcA1_2 (DSM104299_03697), mtcA1_3 (DSM104299_05610).
Nitroalkane => Nitrite. Nitroalkane + H2O + Oxygen <=> Aldehyde + Nitrite + Hydrogen peroxide (R10388, EC 1.7.3.1). Catalysed by nitroalkane oxidase: acdA_3 (DSM104299_04129).
Nitroalkane => Nitrite. Nitroalkane + H2O + Oxygen <=> Ketone + Nitrite + Hydrogen peroxide (R10389, EC 1.7.3.1). Catalysed by nitroalkane oxidase: acdA_3.

## Other genes on the map
DSM104299_03621: hypothetical protein [K02575]
narK (DSM104299_05532): Nitrate/nitrite transporter NarK [K02575]

## Modules complete in this genome
Assimilatory nitrate reduction, nitrate => ammonia (M00531)
